One subsystem of Path2Models BMID000000140508, a genome-scale metabolic model of Methylobacterium extorquens (strain ATCC 14718 / DSM 1338 / AM1): 17 reactions and 20 genes.
The model assigns no subsystems; reactions are grouped by the KEGG pathway of their KEGG reaction, so a group may be only a fragment of its pathway. Arrows are two-way because the pipeline did not curate directions.

1. D-fructose-1,6-bisphosphate D-glyceraldehyde-3-phosphate-lyase (glycerone-phosphate-forming), EC 4.1.2.13
   D-fructofuranose 1,6-bisphosphate(4-) <=> D-glyceraldehyde 3-phosphate + glycerone phosphate  (intracellular)
   Genes: Mex_1p2370 or MetaCyc_GBY6_2237_MONOMER

2. D-glyceraldehyde-3-phosphate aldose-ketose-isomerase, EC 5.3.1.1
   glycerone phosphate <=> D-glyceraldehyde 3-phosphate  (intracellular)
   Genes: Mex_1p5115 or MetaCyc_GBY6_4842_MONOMER

3. D-Fructose 1-phosphate D-glyceraldehyde-3-phosphate-lyase, EC 4.1.2.13
   D-glyceraldehyde + glycerone phosphate <=> D-fructofuranose 1-phosphate(2-)  (intracellular)
   Genes: Mex_1p2370 or MetaCyc_GBY6_2237_MONOMER

4. L-Fuculose-1-phosphate lactaldehyde-lyase, EC 4.1.2.17
   (S)-lactaldehyde + glycerone phosphate <=> L-fuculose 1-phosphate(2-)  (intracellular)
   Genes: Mex_1p5229 or MetaCyc_GBY6_4956_MONOMER

5. D-Fructose-1,6-bisphosphate 1-phosphohydrolase, EC 3.1.3.11
   H2O + D-fructofuranose 1,6-bisphosphate(4-) <=> beta-D-fructofuranose 6-phosphate(2-) + phosphate  (intracellular)
   Genes: Mex_1p0757 or Mex_1p1940 or MetaCyc_GBY6_735_MONOMER or MetaCyc_GBY6_1836_MONOMER

6. ATP:D-fructose 6-phosphotransferase, EC 2.7.1.1, 2.7.1.4
   H(+) + ADP + beta-D-fructofuranose 6-phosphate(2-) <=> beta-D-fructofuranose + ATP  (intracellular)
   Genes: Mex_1p2325

7. D-mannose-6-phosphate aldose-ketose-isomerase, EC 5.3.1.8
   beta-D-fructofuranose 6-phosphate(2-) <=> D-mannopyranose 6-phosphate(2-)  (intracellular)
   Genes: Mex_1p5250 or MetaCyc_GBY6_909_MONOMER or MetaCyc_GBY6_4729_MONOMER

8. Protein-N(pai)-phosphohistidine:sugar N(pai)-phosphotransferase, EC 2.7.1.69
   2 H(+) + D-mannopyranose 6-phosphate(2-) + Protein histidine <=> D-mannopyranose + Protein N(pi)-phospho-L-histidine  (intracellular)
   Genes: Mex_1p1020

9. ATP:D-mannose 6-phosphotransferase, EC 2.7.1.1, 2.7.1.7
   H(+) + D-mannopyranose 6-phosphate(2-) + ADP <=> D-mannopyranose + ATP  (intracellular)
   Genes: Mex_1p1020

10. D-mannose 6-phosphate 1,6-phosphomutase, EC 5.4.2.8
   alpha-D-mannose 1-phosphate(2-) <=> D-mannopyranose 6-phosphate(2-)  (intracellular)
   Genes: Mex_1p4513

11. ATP:D-fructose-6-phosphate 1-phosphotransferase, EC 2.7.1.11
   H(+) + D-fructofuranose 1,6-bisphosphate(4-) + ADP <=> ATP + beta-D-fructofuranose 6-phosphate(2-)  (intracellular)
   Genes: Mex_1p0757 or Mex_1p1940

12. diphosphate:D-fructose-6-phosphate 1-phosphotransferase, EC 2.7.1.90
   H(+) + D-fructofuranose 1,6-bisphosphate(4-) + phosphate <=> diphosphate(3-) + beta-D-fructofuranose 6-phosphate(2-)  (intracellular)
   Genes: Mex_1p0757 or Mex_1p1940

13. GTP:alpha-D-mannose-1-phosphate guanylyltransferase, EC 2.7.7.13
   H(+) + GTP + alpha-D-mannose 1-phosphate(2-) <=> diphosphate(3-) + GDP-alpha-D-mannose  (intracellular)
   Genes: Mex_1p5250

14. GDP:D-mannose-1-phosphate guanylyltransferase, EC 2.7.7.22
   H(+) + GDP-alpha-D-mannose + phosphate <=> H(+) + GDP(2-) + alpha-D-mannose 1-phosphate(2-)  (intracellular)
   Genes: Mex_1p5250 or MetaCyc_GBY6_4268_MONOMER or MetaCyc_GBY6_4977_MONOMER

15. GDP-mannose 4,6-hydro-lyase (GDP-4-dehydro-6-deoxy-D-mannose-forming), EC 4.2.1.47
   H2O + GDP-4-dehydro-6-deoxy-alpha-D-mannose(2-) <=> GDP-alpha-D-mannose  (intracellular)

16. GDP-L-fucose:NADP+ 4-oxidoreductase (3,5-epimerizing), EC 1.1.1.271
   H(+) + GDP-4-dehydro-6-deoxy-alpha-D-mannose(2-) + NADPH <=> GDP-beta-L-fucose(2-) + NADP(+)  (intracellular)
   Genes: Mex_1p5071 or MetaCyc_GBY6_4797_MONOMER

17. R02438
   L-rhamnofuranose <=> L-rhamnopyranose  (intracellular)

Genes: Mex_1p2370, MetaCyc_GBY6_2237_MONOMER, Mex_1p5115, MetaCyc_GBY6_4842_MONOMER, Mex_1p0757, Mex_1p1940, MetaCyc_GBY6_735_MONOMER, MetaCyc_GBY6_1836_MONOMER, Mex_1p1020, Mex_1p2325, Mex_1p5250, MetaCyc_GBY6_909_MONOMER, MetaCyc_GBY6_4729_MONOMER, Mex_1p4513, Mex_1p5071, MetaCyc_GBY6_4797_MONOMER, Mex_1p5229, MetaCyc_GBY6_4956_MONOMER, MetaCyc_GBY6_4268_MONOMER, MetaCyc_GBY6_4977_MONOMER

Subsystem: Fructose and mannose metabolism